Thiamine biosynthesis in Weeksella virosa DSM 16922

Genome GCF_000189415.1 (Bacteroidota); 5 of 11 orthologous groups present.

- ThiD, Hydroxymethylpyrimidine/phosphomethylpyrimidine kinase (COG0351; EC 2.7.1.49;EC 2.7.4.7): WEEVI_RS07150 (WP_013598479.1, 278 aa)
  4-amino-5-hydroxymethyl-2-methylpyrimidine + ATP = 4-amino-2-methyl-5-(phosphooxymethyl)pyrimidine + ADP + H(+); 4-amino-2-methyl-5-(phosphooxymethyl)pyrimidine + ATP = 4-amino-2-methyl-5-(diphosphooxymethyl)pyrimidine + ADP
- ThiE, Thiamine monophosphate synthase (COG0352; EC 2.5.1.3): WEEVI_RS07155 (WP_013598480.1, 219 aa)
  (1) 2-[(2R,5Z)-2-carboxy-4-methylthiazol-5(2H)-ylidene]ethyl phosphate + 4-amino-2-methyl-5-(diphosphooxymethyl)pyrimidine + 2 H(+) = thiamine phosphate + CO2 + diphosphate. (2) 2-(2-carboxy-4-methylthiazol-5-yl)ethyl phosphate + 4-amino-2-methyl-5-(diphosphooxymethyl)pyrimidine + 2 H(+) = thiamine phosphate + CO2 + diphosphate. (3) 4-methyl-5-(2-phosphooxyethyl)-thiazole + 4-amino-2-methyl-5-(diphosphooxymethyl)pyrimidine + H(+) = thiamine phosphate + diphosphate
- ThiL, Thiamine monophosphate kinase (COG0611; EC 2.7.4.16): WEEVI_RS04390 (WP_013597959.1, 349 aa)
  thiamine phosphate + ATP = thiamine diphosphate + ADP
- ThiM, Hydroxyethylthiazole kinase (COG2145; EC 2.7.1.50): WEEVI_RS07160 (WP_013598481.1, 267 aa)
  5-(2-hydroxyethyl)-4-methylthiazole + ATP = 4-methyl-5-(2-phosphooxyethyl)-thiazole + ADP + H(+)
- ThiN, Thiamine pyrophosphokinase (COG1564; EC 2.7.6.2): WEEVI_RS09400 (WP_013598905.1, 201 aa)
  thiamine + ATP = thiamine diphosphate + AMP + H(+)
Not found in this genome: ThiC (COG0422), ThiS (COG2104), ThiI (COG0301), ThiG (COG2022), ThiH (COG1060), ThiR (COG1992)
